Riboflavin/FAD biosynthesis in Gleimia hominis UMB0859

Genome GCF_002871945.2 (Actinomycetota); 2 of 12 orthologous groups present.

- RibC, Riboflavin synthase (COG0307; EC 2.5.1.9): CJ187_RS08795 (WP_102216423.1, 199 aa)
  2 6,7-dimethyl-8-(1-D-ribityl)lumazine + H(+) = 5-amino-6-(D-ribitylamino)uracil + riboflavin
- RibF1, FAD synthase (COG0196; EC 2.7.7.2): CJ187_RS02405 (WP_102216546.1, 329 aa)
  FMN + ATP + H(+) = FAD + diphosphate
Not found in this genome: ribA (COG0807), gch3 (COG2429), ArfB (COG1402), RibD1 (COG0117), RibD2 (COG1985), RibB (COG0108), RibE (COG0054), RibCA (COG1731), RifK (COG1339), RibL (COG0615)
